A KEGG organism pathway
Organism: Momordica charantia (bitter melon) (Eukaryotes > Plants > Eudicots > Cucumber family)
The steps and any description are KEGG's general ones. This genome's genes are matched to them by orthology.

Reaction sequence 1:
(1) D-Glucose 1-phosphate => UDP-glucose. UTP + D-Glucose 1-phosphate <=> Diphosphate + UDP-glucose (R00289, EC 2.7.7.9). Catalysed by UTP--glucose-1-phosphate uridylyltransferase: UGP2 (111013245), RPS2 (111025595).
(2) UDP-glucose => Amylose. UDP-glucose + Amylose <=> UDP + Amylose (R00292, EC 2.4.1.242). Catalysed by granule-bound starch synthase: GBSS1 (111026058).
(3) From the substrate of step 1: D-Glucose 1-phosphate => ADP-glucose. ATP + D-Glucose 1-phosphate <=> Diphosphate + ADP-glucose (R00948, EC 2.7.7.27). Catalysed by glucose-1-phosphate adenylyltransferase: 111005044, ADG1 (111007616), APL1 (111009282), 111009522, 111015527.
(4) ADP-glucose => Amylose. ADP-glucose + Amylose <=> ADP + Amylose (R02421, EC 2.4.1.21, 2.4.1.242). Catalysed by starch synthase: 111005584, SS3 (111010946), SS4 (111012356), SS2 (111023621); granule-bound starch synthase: GBSS1.
(5) Amylose <=> Starch (R02110, EC 2.4.1.18). Catalysed by 1,4-alpha-glucan branching enzyme: EMB2729 (111010409), 111014301, 111020717.

Reaction sequence 2:
(1) Starch => D-Glucose 1-phosphate. Starch + Orthophosphate <=> Amylose + D-Glucose 1-phosphate (R02111, EC 2.4.1.1). Catalysed by glycogen phosphorylase: 111010744, 111014157, PHS2 (111017022), 111017587; 4-alpha-glucanotransferase: DPE1 (111021480), DPE2 (111021744).
(2) D-Glucose 1-phosphate <=> D-Glucose 6-phosphate (R08639, EC 5.4.2.2). Catalysed by phosphoglucomutase: PGM3 (111015614), PGM (111024329).

Further reactions:
Starch => Maltodextrin. Starch + n H2O <=> (n+1) Maltodextrin (R11261, EC 3.2.1.68). Catalysed by isoamylase: ISA3 (111004593), ISA1 (111006927), DBE1 (111018448).
D-Glucose => D-Glucose 6-phosphate. ATP + D-Glucose <=> ADP + D-Glucose 6-phosphate (R00299, EC 2.7.1.1). Catalysed by hexokinase: HKL3 (111005308), HXK2 (111014538), HXK3 (111019768), 111020661, 111021608, HXK1 (111021872).
alpha,alpha-Trehalose => D-Glucose. alpha,alpha-Trehalose + H2O <=> 2 D-Glucose (R00010, EC 3.2.1.28). Catalysed by alpha,alpha-trehalase: 111015267, 111015268.
D-Glucose 6-phosphate <=> D-Fructose 6-phosphate (R00771, EC 5.3.1.9). Catalysed by glucose-6-phosphate isomerase: PGI1 (111004742), 111023987.
UDP-glucose + D-Glucose 6-phosphate => alpha,alpha'-Trehalose 6-phosphate. UDP-glucose + alpha-D-Glucose 6-phosphate <=> UDP + alpha,alpha'-Trehalose 6-phosphate (R02737, EC 2.4.1.15). Catalysed by trehalose 6-phosphate synthase/phosphatase: 111007143, TPS1 (111007356), 111010763, 111012295, TPS5 (111014806), ATTPS6 (111015927), 111016713, 111018068, 111019143.
alpha,alpha'-Trehalose 6-phosphate => alpha,alpha-Trehalose. alpha,alpha'-Trehalose 6-phosphate + H2O <=> alpha,alpha-Trehalose + Orthophosphate (R02778, EC 3.1.3.12). Catalysed by trehalose 6-phosphate phosphatase: 111004945, TPPH (111005477), TPPF (111021365); trehalose 6-phosphate synthase/phosphatase: 111007143, TPS1, 111010763, 111012295, TPS5, ATTPS6, 111016713, 111018068, 111019143.
Cellobiose => D-Glucose. Cellobiose + H2O <=> 2 D-Glucose (R00306, EC 3.2.1.21). Catalysed by beta-glucosidase: BGLU40 (111005139), BGLU41 (111010372), BGLU42 (111014184), 111021432; beta-glucosidase: 111007174, 111015489, 111018764, 111018940, 111018941, 111018971, 111022482, 111022483, 111022484; beta-glucosidase: 111008900, 111010344, 111010739, 111012798.
Cellulose => Cellodextrin. Cellulose + H2O <=> Cellulose + Cellodextrin (R11307, EC 3.2.1.4). Catalysed by endoglucanase: GH9A4 (111004858), GH9A1 (111008090), 111008196, 111010902, 111012089, 111015255, 111015309, 111015333, 111015676, KOR2 (111018160), 111021595, GH9C1 (111022190), 111022829, 111023982, 111024908, 111025142, 111025829, 111025990.
Cellodextrin => Cellobiose + D-Glucose. Cellodextrin + (n-2) H2O <=> (n-2) D-Glucose + Cellobiose (R02887, EC 3.2.1.21). Catalysed by beta-glucosidase: BGLU40, BGLU41, BGLU42, 111021432; beta-glucosidase: 111007174, 111015489, 111018764, 111018940, 111018941, 111018971, 111022482, 111022483, 111022484; beta-glucosidase: 111008900, 111010344, 111010739, 111012798.
Cellodextrin <=> Cellobiose (R11308, EC 3.2.1.4). Catalysed by endoglucanase: GH9A4, GH9A1, 111008196, 111010902, 111012089, 111015255, 111015309, 111015333, 111015676, KOR2, 111021595, GH9C1, 111022829, 111023982, 111024908, 111025142, 111025829, 111025990.
ADP-glucose => D-Glucose 1-phosphate. ADP-glucose + H2O <=> AMP + D-Glucose 1-phosphate (R00951, EC 3.6.1.21). Catalysed by ADP-sugar diphosphatase: NUDX14 (111004513).
Starch <=> Dextrin + Maltose (R02112, EC 3.2.1.1, 3.2.1.2). Catalysed by alpha-amylase: AMY2 (111005656), AMY1 (111012587), AMY3 (111019134), 111022188; beta-amylase: 111007758, BAM5 (111008044), BMY2 (111008352), 111009907, CT-BMY (111022628), 111023090, 111023766, BAM1 (111024550).
Maltose => D-Glucose. Maltose + H2O <=> 2 D-Glucose (R00028, EC 3.2.1.20). Catalysed by alpha-glucosidase: 111012632, 111012738, 111012740.
Maltose => D-Glucose + Amylose. Amylose + n D-Glucose <=> n Maltose (R05196, EC 2.4.1.25). Catalysed by 4-alpha-glucanotransferase: DPE1, DPE2.
Maltodextrin => Maltose. Maltodextrin + H2O <=> Maltose (R11262, EC 3.2.1.1, 3.2.1.2). Catalysed by alpha-amylase: AMY2, AMY1, AMY3, 111022188; beta-amylase: 111007758, BAM5, BMY2, 111009907, CT-BMY, 111023090, 111023766, BAM1.
UDP-glucose => D-Glucose 1-phosphate. UDP-glucose + H2O <=> UMP + D-Glucose 1-phosphate (R00287, EC 3.6.1.9). Catalysed by ectonucleotide pyrophosphatase/phosphodiesterase family member 1/3: 111021915.
UDP-glucose => Sucrose 6'-phosphate. UDP-glucose + D-Fructose 6-phosphate <=> UDP + Sucrose 6'-phosphate (R00766, EC 2.4.1.14). Catalysed by sucrose-phosphate synthase: 111005729, SPS1F (111006848), SPS3F (111009771), ATSPS4F (111020244).
Sucrose 6'-phosphate => Sucrose. Sucrose 6'-phosphate + H2O <=> Sucrose + Orthophosphate (R00805, EC 3.1.3.24). Catalysed by sucrose-6-phosphatase: 111018765, 111019350.
Sucrose => D-Glucose + D-Fructose. Sucrose + H2O <=> D-Fructose + D-Glucose (R00801, EC 3.2.1.20, 3.2.1.26). Catalysed by alpha-glucosidase: 111012632, 111012738, 111012740; beta-fructofuranosidase: CWINV2 (111014380), 111021302, ATBETAFRUCT4 (111023337), 111025066.
D-Fructose => D-Fructose 6-phosphate. ATP + D-Fructose <=> ADP + D-Fructose 6-phosphate (R00760, EC 2.7.1.1, 2.7.1.4). Catalysed by hexokinase: HKL3, HXK2, HXK3, 111020661, 111021608, HXK1; fructokinase: 111013308, 111018577, 111026130.
D-Fructose + UDP-glucose => Sucrose. UDP-glucose + D-Fructose <=> UDP + Sucrose (R00806, EC 2.4.1.13). Catalysed by sucrose synthase: 111008572, SUS5 (111011768), 111016476, SUS3 (111022442).
Sucrose 6-phosphate => D-Fructose + D-Glucose 6-phosphate. Sucrose 6-phosphate + H2O <=> D-Fructose + D-Glucose 6-phosphate (R03921, EC 3.2.1.26). Catalysed by beta-fructofuranosidase: CWINV2, 111021302, ATBETAFRUCT4, 111025066.
1,3-beta-D-Glucan => D-Glucose. 1,3-beta-D-Glucan + H2O <=> D-Glucose + 1,3-beta-D-Glucan (R00308, EC 3.2.1.39). Catalysed by glucan endo-1,3-beta-glucosidase 1/2/3: 111010711, 111011944, 111021348; glucan endo-1,3-beta-glucosidase 4: 111020775, 111021181; glucan endo-1,3-beta-glucosidase 5/6: 111013185, 111023883.
beta-D-Glucoside => D-Glucose. beta-D-Glucoside + H2O <=> D-Glucose + ROH (R03527, EC 3.2.1.21). Catalysed by beta-glucosidase: BGLU40, BGLU41, BGLU42, 111021432; beta-glucosidase: 111007174, 111015489, 111018764, 111018940, 111018941, 111018971, 111022482, 111022483, 111022484; beta-glucosidase: 111008900, 111010344, 111010739, 111012798.

Other genes on the map:
111011463: trehalose-phosphate phosphatase
111011482: probable trehalose-phosphate phosphatase

The pathway described above: Starch and sucrose metabolism - Momordica charantia (bitter melon)
KEGG pathway mcha00500
Class: Metabolism > Carbohydrate metabolism

Modules complete in this genome:
Glycogen biosynthesis, glucose-1P => glycogen/starch (M00854)
